FAD biosynthesis in Fundicoccus ignavus

Class: Cofactor biosynthesis. Proteins placed by automatic annotation (unreviewed entries).

Sub-pathway: FAD from FMN
Step 1 of 1: FAD synthase (EC 2.7.7.2); riboflavin kinase (EC 2.7.1.26). Genes: ribF (GIY09_01930, A0A6I2GBP5)
  FMN + ATP + H(+) = FAD + diphosphate [RHEA:17237]
  riboflavin + ATP = FMN + ADP + H(+) [RHEA:14357]
